Organism: Inhella inkyongensis. Proteins placed by automatic annotation (unreviewed entries).

Sub-pathway: thiamine diphosphate from thiamine phosphate
Step 1 of 1: thiamine-phosphate kinase (EC 2.7.4.16). Genes: thiL (HNQ51_000327, A0A840S2F8)
  thiamine phosphate + ATP = thiamine diphosphate + ADP [RHEA:15913]

Not placed at a step:
Member: phosphomethylpyrimidine synthase (EC 4.1.99.17). Genes: thiC (HNQ51_000175, A0A840S054)
  5-amino-1-(5-phospho-beta-D-ribosyl)imidazole + S-adenosyl-L-methionine = 4-amino-2-methyl-5-(phosphooxymethyl)pyrimidine + CO + 5'-deoxyadenosine + formate + L-methionine + 3 H(+) [RHEA:24840]
Member: thiazole synthase (EC 2.8.1.10). Genes: thiG (HNQ51_000172, A0A840S2W0)
  [ThiS sulfur-carrier protein]-C-terminal-Gly-aminoethanethioate + 2-iminoacetate + 1-deoxy-D-xylulose 5-phosphate = [ThiS sulfur-carrier protein]-C-terminal Gly-Gly + 2-[(2R,5Z)-2-carboxy-4-methylthiazol-5(2H)-ylidene]ethyl phosphate + 2 H2O + H(+) [RHEA:26297]
Other members. Genes: HNQ51_000171 (A0A840S0H2), HNQ51_000801 (A0A840S266)

Pathway: thiamine diphosphate biosynthesis (cofactor biosynthesis) in Inhella inkyongensis.
